Nucleotide metabolism > purines > extracellular ATP > adenosine proton symporter (ENT3)
Elaeis guineensis, MapMan bin assignment (PLAZA 5.0)

Identifier: 6.1.6.3
Parent bin: Nucleotide metabolism > purines > extracellular ATP

Genes assigned to this bin (2):
- p5.00_sc00154_p0007
- p5.00_sc00214_p0014
